Nicotinate and nicotinamide metabolism - Ruania halotolerans
KEGG pathway rhal00760
Organism: Ruania halotolerans (Prokaryotes > Bacteria > Actinomycetota > Ruania)
Projected from a reference pathway through KEGG orthologs, so not all of it need apply to this organism.
Class: Metabolism > Metabolism of cofactors and vitamins

## NAD biosynthesis, aspartate => quinolinate => NAD (module M00115, complete in this genome)
Step 1: L-Aspartate => Iminoaspartate. L-Aspartate + Oxygen <=> Iminoaspartate + Hydrogen peroxide (R00481, EC 1.4.3.16). Catalysed by L-aspartate oxidase: nadB (LQF10_04710).
Step 2: Iminoaspartate => Quinolinate. Quinolinate + 2 H2O + Orthophosphate <=> Iminoaspartate + Glycerone phosphate (R04292, EC 2.5.1.72). Catalysed by quinolinate synthase: nadA (LQF10_04715).
Step 3: Quinolinate => Nicotinate D-ribonucleotide. Nicotinate D-ribonucleotide + Diphosphate + CO2 <=> Quinolinate + 5-Phospho-alpha-D-ribose 1-diphosphate (R03348, EC 2.4.2.19). Catalysed by nicotinate-nucleotide pyrophosphorylase (carboxylating): nadC (LQF10_04705).
Step 4: Nicotinate D-ribonucleotide <=> Deamino-NAD+. ATP + Nicotinate D-ribonucleotide <=> Diphosphate + Deamino-NAD+ (R03005, EC 2.7.7.18). Catalysed by nicotinate-nucleotide adenylyltransferase: nadD (LQF10_07235).
Step 5: Deamino-NAD+ => NAD+. ATP + Deamino-NAD+ + L-Glutamine + H2O <=> AMP + Diphosphate + NAD+ + L-Glutamate (R00257, EC 6.3.5.1). Catalysed by NAD+ synthase (glutamine-hydrolysing): LQF10_10220.

## Further reactions
  Maleic acid <=> Fumarate (R01087, EC 5.2.1.1). Catalysed by maleate isomerase: LQF10_05275.
  Succinate semialdehyde => Succinate. Succinate semialdehyde + NAD+ + H2O <=> Succinate + NADH + H+ (R00713, EC 1.2.1.16). Catalysed by succinate-semialdehyde dehydrogenase / glutarate-semialdehyde dehydrogenase: LQF10_05245.
  Succinate semialdehyde => Succinate. Succinate semialdehyde + NADP+ + H2O <=> Succinate + NADPH + H+ (R00714, EC 1.2.1.16, 1.2.1.79). Catalysed by succinate-semialdehyde dehydrogenase / glutarate-semialdehyde dehydrogenase: LQF10_05245.
  Nicotinate D-ribonucleotide <=> Nicotinate. Nicotinate D-ribonucleotide + Diphosphate + ADP + Orthophosphate <=> Nicotinate + 5-Phospho-alpha-D-ribose 1-diphosphate + ATP + H2O + H+ (R01724, EC 6.3.4.21). Catalysed by nicotinate phosphoribosyltransferase: LQF10_13240.
  Nicotinate D-ribonucleotide => Nicotinate D-ribonucleoside. Nicotinate D-ribonucleotide + H2O <=> Nicotinate D-ribonucleoside + Orthophosphate (R03346, EC 3.1.3.5). Catalysed by 5'-nucleotidase: LQF10_16765; 5'/3'-nucleotidase: LQF10_16295.
  Nicotinate D-ribonucleoside <=> Nicotinate. Nicotinate D-ribonucleoside + Orthophosphate <=> Nicotinate + alpha-D-Ribose 1-phosphate + H+ (R02295, EC 2.4.2.1). Catalysed by purine-nucleoside phosphorylase: LQF10_14225.
  Deamino-NAD+ => Nicotinate D-ribonucleotide. Deamino-NAD+ + H2O <=> AMP + Nicotinate D-ribonucleotide (R03004, EC 3.6.1.22). Catalysed by NAD+ diphosphatase: nudC (LQF10_14085).
  Nicotinamide => Nicotinate. Nicotinamide + H2O <=> Nicotinate + Ammonia (R01268, EC 3.5.1.19). Catalysed by nicotinamidase/pyrazinamidase: LQF10_04545.
  NAD+ => Nicotinamide D-ribonucleotide. NAD+ + H2O <=> AMP + Nicotinamide D-ribonucleotide (R00103, EC 3.6.1.22). Catalysed by NAD+ diphosphatase: nudC.
  Nicotinamide D-ribonucleotide <=> NAD+. ATP + Nicotinamide D-ribonucleotide <=> Diphosphate + NAD+ (R00137, EC 2.7.7.18). Catalysed by nicotinate-nucleotide adenylyltransferase: nadD.
  NAD+ => NADP+. ATP + NAD+ <=> ADP + NADP+ (R00104, EC 2.7.1.23). Catalysed by NAD+ kinase: LQF10_11270.
  Nicotinamide D-ribonucleotide => Nicotinate D-ribonucleotide. Nicotinamide D-ribonucleotide + H2O <=> Nicotinate D-ribonucleotide + Ammonia (R02322, EC 3.5.1.42). Catalysed by nicotinamide-nucleotide amidase: LQF10_11855.
  Nicotinamide D-ribonucleotide => Nicotinamide-beta-riboside. Nicotinamide D-ribonucleotide + H2O <=> Nicotinamide-beta-riboside + Orthophosphate (R02323, EC 3.1.3.5). Catalysed by 5'-nucleotidase: LQF10_16765; 5'/3'-nucleotidase: LQF10_16295.
  Nicotinamide-beta-riboside <=> Nicotinamide. Nicotinamide-beta-riboside + Orthophosphate <=> Nicotinamide + alpha-D-Ribose 1-phosphate (R02294, EC 2.4.2.1). Catalysed by purine-nucleoside phosphorylase: LQF10_14225.

## Modules complete in this genome
  NAD biosynthesis, aspartate => quinolinate => NAD (M00115)
